Riboflavin biosynthesis in Muricoccus nepalensis

Class: Cofactor biosynthesis. Proteins placed by automatic annotation (unreviewed entries).

Sub-pathway: 2-hydroxy-3-oxobutyl phosphate from D-ribulose 5-phosphate
Step 1 of 1: 3,4-dihydroxy-2-butanone-4-phosphate synthase (EC 4.1.99.12). Genes: ribB (EAH89_06195, A0A502GD64)
  D-ribulose 5-phosphate = (2S)-2-hydroxy-3-oxobutyl phosphate + formate + H(+) [RHEA:18457]

Sub-pathway: 5-amino-6-(D-ribitylamino)uracil from GTP
Step 1 of 4: GTP cyclohydrolase II (EC 3.5.4.25). Genes: ribA (EAH89_08860, A0A502G7H1)
  GTP + 4 H2O = 2,5-diamino-6-hydroxy-4-(5-phosphoribosylamino)-pyrimidine + formate + 2 phosphate + 3 H(+) [RHEA:23704]
Step 2 of 4: diaminohydroxyphosphoribosylaminopyrimidine deaminase (EC 3.5.4.26); 5-amino-6-(5-phosphoribosylamino)uracil reductase (EC 1.1.1.193). Genes: ribD (EAH89_06205, A0A502GFH5)
  2,5-diamino-6-hydroxy-4-(5-phosphoribosylamino)-pyrimidine + H2O + H(+) = 5-amino-6-(5-phospho-D-ribosylamino)uracil + NH4(+) [RHEA:21868]
  5-amino-6-(5-phospho-D-ribitylamino)uracil + NADP(+) = 5-amino-6-(5-phospho-D-ribosylamino)uracil + NADPH + H(+) [RHEA:17845]

Sub-pathway: riboflavin from 2-hydroxy-3-oxobutyl phosphate and 5-amino-6-(D-ribitylamino)uracil
Step 1 of 2: 6,7-dimethyl-8-ribityllumazine synthase (EC 2.5.1.78). Genes: ribH (EAH89_06190, A0A502GGF2)
  (2S)-2-hydroxy-3-oxobutyl phosphate + 5-amino-6-(D-ribitylamino)uracil = 6,7-dimethyl-8-(1-D-ribityl)lumazine + phosphate + 2 H2O + H(+) [RHEA:26152]
